Reactions with no subsystem in unclassified Prevotella (metagenomic species pangenome msp_0081) (part 1 of 3)
Subsystem of Gut microbiome atlas model msp_0081, a genome-scale metabolic model of unclassified Prevotella (metagenomic species pangenome msp_0081). It holds 569 reactions.

- 2 Melitose <=> Sucrose + 1F-alpha-D-Galactosylraffinose in the cytosol. Raffinose:raffinose alpha-D-galactosyltransferase (EC 2.4.1.166), no gene assigned.
- 4-(4-Deoxy-beta-D-gluc-4-enuronosyl)-D-galacturonate => 2 5-Dehydro-4-deoxy-D-glucuronate in the cytosol. 4-(4-Deoxy-beta-D-gluc-4-enuronosyl)-D-galacturonate lyase (EC 4.2.2.6), no gene assigned.
- Phosphate + PPi => H2O + Triphosphate in the cytosol. Triphosphate phosphohydrolase (EC 3.6.1.25, 3.6.1.1), no gene assigned.
- ADP + H+ + Triphosphate => ATP + PPi in the cytosol. ATP:polyphosphate phosphotransferase (EC 2.7.4.1), no gene assigned.
- AMP + H+ + Triphosphate <=> ADP + PPi in the cytosol. adenylate kinase (Inorganic triphosphate) (EC 2.7.4.3), no gene assigned.
- NH3 + S-Inosyl-L-homocysteine => H2O + S-Adenosyl-homocysteine + H+ in the cytosol. S-Adenosyl-L-homocysteine aminohydrolase (EC 3.5.4.28), no gene assigned.
- 2 S-Adenosyl-L-methionine + 2 H+ + Uroporphyrin III <=> 2 S-Adenosyl-homocysteine + Sirohydrochlorin in the cytosol. S-Adenosyl-L-methionine:uroporphyrin-III C-methyltransferase (EC 2.1.1.107), no gene assigned.
- S-Adenosyl-L-methionine + Arsenite <=> S-Adenosyl-homocysteine + 2 H+ + Methylarsonate in the cytosol. S-adenosyl-L-methionine:arsenite As-methyltransferase (EC 2.1.1.137), no gene assigned.
- 2 S-Adenosyl-L-methionine + Cobalt-precorrin 6B <=> CO2 + 2 S-Adenosyl-homocysteine + H+ + Cobalt-precorrin 8 in the cytosol. precorrin-6Y C5,15-methyltransferase (decarboxylating) (EC 2.1.1.132), no gene assigned.
- 2 S-Adenosyl-L-methionine + UroporphyrinogenIII <=> 2 S-Adenosyl-homocysteine + 4 H+ + Sirohydrochlorin in the cytosol. uroporphyrinogen methyltransferase (EC 2.1.1.107), no gene assigned.
- Fe2+ + Sirohydrochlorin <=> 2 H+ + Siroheme in the cytosol. sirohydrochlorin ferrochelatase, no gene assigned.
- 54.613 H2O + 59.98 ATP + 0.001787 NAD + 4.5e-05 NADH + 0.000335 NADPH + 0.000112 NADP + 0.000168 CoA + 0.01128 NH3 + 0.000223 FAD + 0.000223 Pyridoxal phosphate + 0.000223 S-Adenosyl-L-methionine + 0.000279 Acetyl-CoA + 0.2557 L-Glutamate + 0.000223 Heme + 0.003008 Mn2+ + 0.5953 Glycine + 0.003008 Zn2+ + 0.4991 L-Alanine + 0.2091 GTP + 0.3334 L-Lysine + 0.2342 L-Aspartate + 0.000223 GSH + 0.00376 Sulfate + 0.2874 L-Arginine + 0.1298 CTP + 0.2557 L-Glutamine + 0.2097 L-Serine + 0.000223 TPP + 0.003008 Cu2+ + 0.1493 L-Methionine + 0.1401 UTP + 0.004512 Ca2+ + 0.05523 L-Tryptophan + 0.18 L-Phenylalanine + 0.134 L-Tyrosine + 3.1e-05 Malonyl-CoA + 9.8e-05 Succinyl-CoA + 0.08899 L-Cysteine + 0.000223 Tetrahydrofolate + 0.004512 Cl- + 0.4378 L-Leucine + 0.02481 dATP + 0.03327 Putrescine + 0.0921 L-Histidine + 0.000223 5-10-Methylenetetrahydrofolate + 0.2148 L-Proline + 0.2342 L-Asparagine + 0.003008 Co2+ + 0.4119 L-Valine + 0.2465 L-Threonine + 0.000223 10-Formyltetrahydrofolate + 0.000223 Chorismate + 0.000223 Riboflavin + 0.02561 dGTP + 0.007519 Mg + 0.006744 Spermidine + 0.2823 L-Isoleucine + 0.000223 5-Methyltetrahydrofolate + 0.02561 dCTP + 0.02481 TTP + 0.000223 Siroheme + 5.5e-05 Bactoprenyl diphosphate + 0.006767 Fe2+ + 0.006767 fe3 + 0.001345 two linked disacharide tripeptide murein units (uncrosslinked, middle of chain) + 0.000605 two disacharide linked murein units, tripeptide crosslinked tetrapeptide (A2pm->D-ala) (middle of chain) + 0.005381 two linked disacharide tetrapeptide murein units (uncrosslinked, middle of chain) + 0.005448 two disacharide linked murein units, tetrapeptide corsslinked tetrapeptide (A2pm->D-ala) (middle of chain) + 0.000673 three disacharide linked murein units (tetrapeptide crosslinked tetrapeptide (A2pm->D-ala) & tetrapeptide corsslinked tetrapeptide (A2pm->D-ala)) (middle of chain) => 59.81 ADP + 58.8062 Phosphate + 0.7498 PPi + 59.81 H+ + Biomass in the cytosol. Biomass_Bacteria, no gene assigned.
- H2O + Acetamide => NH3 + Acetate in the cytosol. Acetamide amidohydrolase (EC 3.5.1.4), no gene assigned.
- Acetyl-CoA + Citrate <=> Acetate + (3S)-Citryl-CoA in the cytosol. Acetyl-CoA:citrate CoA-transferase (EC 2.8.3.10), no gene assigned.
- Acetate + Acyl-CoA <=> Acetyl-CoA + Alkanate in the cytosol. Acyl-CoA:acetate CoA-transferase (EC 2.8.3.8), no gene assigned.
- Acetyl-CoA + Maltose => CoA + Acetyl-maltose in the cytosol. Acetyl-CoA:maltose O-acetyltransferase (EC 2.3.1.79), no gene assigned.
- Acetyl-CoA + Bekanamycin => CoA + H+ + N6'-Acetylkanamycin-B in the cytosol. Acetyl-CoA:kanamycin-B N6'-acetyltransferase (EC 2.3.1.82), no gene assigned.
- CoA + 2-Oxoglutarate + H+ + dTDP-4-acetamido-4,6-dideoxy-D-glucose <=> Acetyl-CoA + L-Glutamate + dTDP-4-oxo-6-deoxy-D-glucose in the cytosol. dTDP-4-acetamido-4,6-dideoxy-D-glucose:2-oxoglutarate (EC 2.6.1.33), no gene assigned.
- Acetyl-CoA + Chloramphenicol => CoA + Chloramphenicol 3-acetate in the cytosol. Acetyl-CoA:chloramphenicol O3-acetyltransferase (EC 2.3.1.28), no gene assigned.
- Acetyl-CoA + N-Hydroxyarylamine => CoA + N-Acetoxyarylamine in the cytosol. Acetyl-CoA:N-hydroxyarylamine O-acetyltransferase (EC 2.3.1.118), no gene assigned.
- Acetyl-CoA + beta-D-Galactoside => CoA + 6-Acetyl-beta-D-galactoside in the cytosol. Acyl-CoA:beta-D-galactoside 6-acetyltransferase (EC 2.3.1.18), no gene assigned.
- Acetyl-CoA + 2-Arylethylamine => CoA + N-Acetyl-2-arylethylamine in the cytosol. acetyl-CoA:2-arylethylamine N-acetyltransferase (EC 2.3.1.87), no gene assigned.
- Acetyl-CoA + Carboxybiotin-carboxyl-carrier protein => Malonyl-CoA + Holo-[carboxylase] in the cytosol. Acetyl-CoA:carbon-dioxide ligase (ADP-forming) (EC 6.4.1.2), no gene assigned.
- ATP + H2CO3 + Holo-[carboxylase] <=> ADP + Phosphate + H+ + Carboxybiotin-carboxyl-carrier protein in the cytosol. biotin-carboxyl-carrier-protein:carbon-dioxide ligase (ADP-forming) (EC 6.3.4.14), no gene assigned.
- Acetyl-CoA + Anthranilate => CoA + N-Acetylanthranilate in the cytosol. acetyl-CoA:anthranilate acetyltransferase (EC 2.3.1.118), no gene assigned.
- Acetyl-CoA + D-Glucose => CoA + 6-Acetyl-D-glucose in the cytosol. D-glucose O-acetyltransferase (EC 2.3.1.79), no gene assigned.
- Acetyl-CoA + Hexanoate <=> Acetate + Hexanoyl-CoA in the cytosol. Acetyl-CoA:hexanoate-CoA transferase (EC 2.8.3.8), no gene assigned.
- ATP + Acetate + H+ + Citrate (pro-3S)-lyase (thiol form) <=> PPi + AMP + Citrate (pro-3S)-lyase (acetyl form) in the cytosol. Acetate:citrate-(pro-3S)-lyase(thiol-form) ligase (AMP-forming) (EC 6.2.1.22), no gene assigned.
- Acetyl-CoA + Spermidine => CoA + H+ + N8-Acetylspermidine in the cytosol. Spermidine acetyltransferase (N8) (EC 2.3.1.57), no gene assigned.
- 2 Acetyl-CoA + Spermine => 2 CoA + 2 H+ + N1,N12-Diacetylspermine in the cytosol. Spermidine acetyltransferase (spermine) (EC 2.3.1.57), no gene assigned.
- Acetyl-CoA + N-Hydroxyarylamine => CoA + N-(Acetyloxy)benzenamine in the cytosol. Acetyl-CoA:N-hydroxyarylamine O-acetyltransferase (EC 2.3.1.118), no gene assigned.
- Acetyl-CoA + Histone-L-lysine => CoA + Acetylhistone in the cytosol. Acetyl-CoA:histone acetyltransferase (EC 2.3.1.48), no gene assigned.
- Acetyl-CoA + Phosphinothricin <=> CoA + N-Acetylphinothricin in the cytosol. acetyl-CoA:phosphinothricin N-acetyltransferase (EC 2.3.1.183), no gene assigned.
- ATP + L-Glutamate + 10-Formyltetrahydrofolate => ADP + Phosphate + H+ + 10-Formyl-THF-L-glutamate in the cytosol. 10-Formyltetrahydrofolate:L-glutamate ligase (ADP-forming) (EC 6.3.2.12, 6.3.2.17), no gene assigned.
- ATP + L-Glutamate + 10-Formyl-THF-L-glutamate => ADP + Phosphate + H+ + 10-Formyl-THF-polyglutamate in the cytosol. 10-Formyltetrahydrofolyl L-glutamate:L-glutamate gamma-ligase (EC 6.3.2.17), no gene assigned.
- 2-Oxoglutarate + 4-Hydroxy-L-glutamate <=> L-Glutamate + 4-Hydroxy-2-oxoglutarate in the cytosol. 4-Hydroxy-L-glutamate:2-oxoglutarate aminotransferase (EC 2.6.1.23, 2.6.1.1), no gene assigned.
- 2 L-Glutamate + Oxidizedferredoxin <=> 2-Oxoglutarate + L-Glutamine + 2 H+ + Reducedferredoxin in the cytosol. L-Glutamate:ferredoxin oxidoreductase (transaminating) (EC 1.4.7.1), no gene assigned.
- NADPH + CO2 + 2-Oxoglutarate => NADP + 2 H+ + Oxalosuccinate in the cytosol. Oxalosuccinate:NADP+ oxidoreductase (decarboxylating) (EC 1.1.1.42), no gene assigned.
- CO2 + H+ + Succinyl-CoA + Reducedferredoxin <=> CoA + 2-Oxoglutarate + Oxidizedferredoxin in the cytosol. 2-oxoglutarate synthase (rev) (EC 1.2.7.3), no gene assigned.
- NADH + 2-Oxoglutarate + H+ => NAD + 2-Hydroxyglutarate in the cytosol. rxn11732 (EC 1.1.1.95), no gene assigned.
- 2 Oxidizedferredoxin + H2 => 2 H+ + 2 Reducedferredoxin in the cytosol. Reduced ferredoxin:H+ oxidoreductase (EC 1.12.7.2), no gene assigned.
- NADP + H+ + Reducedferredoxin <=> NADPH + Oxidizedferredoxin in the cytosol. Ferredoxin:NADP+ oxidoreductase (EC 1.18.1.2), no gene assigned.
- CoA + Pyruvate + Oxidizedferredoxin => CO2 + Acetyl-CoA + H+ + Reducedferredoxin in the cytosol. rxn05938 (EC 1.2.7.1), no gene assigned.
- CoA + 2-Oxobutyrate + Oxidizedferredoxin <=> CO2 + H+ + Propionyl-CoA + Reducedferredoxin in the cytosol. 2-oxobutanoate:ferredoxin 2-oxidoreductase (CoA-propionylating) (EC 1.2.7.1, 1.2.7.2), no gene assigned.
- CO2 + H+ + S-2-(Indol-3-yl)acetyl-CoA + Reducedferredoxin => CoA + Indolepyruvate + Oxidizedferredoxin in the cytosol. 3-(indol-3-yl)pyruvate:ferredoxin oxidoreductase (EC 1.2.7.8), no gene assigned.
- dTDP-4-oxo-6-deoxy-D-glucose <=> dTDP-3-oxo-6-deoxy-D-glucose in the cytosol. rxn04286, no gene assigned.
- CoA + 2-Amino-acetoacetate => Acetyl-CoA + Glycine in the cytosol. Acetyl-CoA:glycine C-acetyltransferase (EC 2.3.1.29), no gene assigned.
- H2O + Glycodeoxycholate <=> Glycine + Deoxycholate in the cytosol. Glycodeoxycholate amidohydrolase (EC 3.5.1.24), no gene assigned.
- H2O + L-Prolinylglycine <=> Glycine + L-Proline in the cytosol. aminopeptidase (pro-gly) (EC 3.4.11.2), no gene assigned.
- Glycine + H+ + Lipoamide <=> CO2 + S-aminomethyldihydrolipoamide in the cytosol. glycine-cleavage complex (lipoamide), mitochondrial (EC 1.4.4.2), no gene assigned.
- Tetrahydrofolate + S-aminomethyldihydrolipoamide <=> NH3 + 5-10-Methylenetetrahydrofolate + Dihydrolipoamide in the cytosol. glycine-cleavage system (lipoamide) irreversible, mitochondrial (EC 2.1.2.10), no gene assigned.
- 5-10-Methylenetetrahydrofolate + FADH2 <=> FAD + 5-Methyltetrahydrofolate in the cytosol. 5-Methyltetrahyfrofolate:(acceptor) oxidoreductase (EC 1.5.1.20, 1.7.99.5), no gene assigned.
- 5-10-Methylenetetrahydrofolate + FADH2 + tRNA UpsiC => FAD + Tetrahydrofolate + tRNA TpsiC in the cytosol. 5,10-Methylenetetrahydrofolate:tRNA-UpsiC (EC 2.1.1.74), no gene assigned.
- NAD + Tetrahydrofolate => NADH + 3 H+ + Folate in the cytosol. 5,6,7,8-Tetrahydrofolate:NAD+ oxidoreductase (EC 1.5.1.3), no gene assigned.
- NADP + Tetrahydrofolate => NADPH + 3 H+ + Folate in the cytosol. 5,6,7,8-Tetrahydrofolate:NADP+ oxidoreductase (EC 1.5.1.3), no gene assigned.
- 5-10-Methylenetetrahydrofolate + dUMP + FMNH2 <=> FMN + Tetrahydrofolate + dTMP in the cytosol. TMDSf (EC 2.1.1.45), no gene assigned.
- CoA + Pyruvate + FMN + H+ => CO2 + Acetyl-CoA + FMNH2 in the cytosol. PDH2 (EC 1.2.7.1), no gene assigned.
- NAD + Dihydrolipoamide <=> NADH + H+ + Lipoamide in the cytosol. Dihydrolipoamide:NAD+ oxidoreductase (EC 1.8.1.4), no gene assigned.
- H+ + 3-Methyl-2-oxobutanoate + Lipoamide => CO2 + S-(2-Methylpropionyl)-dihydrolipoamide in the cytosol. 3-methyl-2-oxobutanoate:[dihydrolipoyllysine-residue (EC 1.2.4.4), no gene assigned.
- H+ + 4MOP + Lipoamide => CO2 + S-(3-Methylbutanoyl)-dihydrolipoamide in the cytosol. 4-methyl-2-oxopentanoate:[dihydrolipoyllysine-residue (EC 1.2.4.4), no gene assigned.
- H+ + Lipoamide + 3MOP => CO2 + S-(2-Methylbutanoyl)-dihydrolipoamide in the cytosol. (S)-3-Methyl-2-oxopentanoate:[dihydrolipoyllysine-residue (EC 1.2.4.4), no gene assigned.
- H+ + 4MOP + Lipoamide => CO2 + S-(3-Methylbutanoyl)-dihydrolipoamide-E in the cytosol. 4-methyl-2-oxopentanoate:[dihydrolipoyllysine-residue (EC 1.2.4.4), no gene assigned.
- H+ + Lipoamide + 3MOP => CO2 + S-(2-Methylbutanoyl)-dihydrolipoamide-E in the cytosol. (S)-3-Methyl-2-oxopentanoate:[dihydrolipoyllysine-residue (EC 1.2.4.4), no gene assigned.
- Glutaryl-CoA + Dihydrolipoamide <=> CoA + S-Glutaryldihydrolipoamide in the cytosol. Glutaryl-CoA:dihydrolipoamide S-succinyltransferase (EC 2.3.1.61), no gene assigned.
- Glycine + H+ + L-Cysteine + D-Xylulose5-phosphate + O-Acetyl-L-homoserine => 3 H2O + CO2 + NH3 + Pyruvate + Acetate + GABA + 4-Methyl-5--2-phosphoethyl-thiazole in the cytosol. thiazole phosphate synthesis (xylulose 5-phosphate), yeast-specific, no gene assigned.
- NADPH + Pyruvate + Ornithine + H+ => H2O + NADP + N5-(L-1-Carboxyethyl)-L-ornithine in the cytosol. N5-(L-1-carboxyethyl)-L-ornithine:NADP+ oxidoreductase (EC 1.5.1.24), no gene assigned.
- H2O + Cystathionine <=> NH3 + Pyruvate + Homocysteine in the cytosol. Cystathionine L-homocysteine-lyase (deaminating) (EC 4.4.1.8), no gene assigned.
- TPP + ALCTT <=> Pyruvate + 2-Hydroxyethyl-ThPP in the cytosol. 2-Acetolactate pyruvate-lyase (carboxylating) (EC 2.2.1.6), no gene assigned.
- NADH + Pyruvate + H+ + L-Norvaline => H2O + NAD + (2S)-2-{[1-(R)-Carboxyethyl]amino}pentanoate in the cytosol. (2S)-2-{[1-(R)-carboxyethyl]amino}pentanoate dehydrogenase (NAD+, (EC 1.5.1.28), no gene assigned.
- Pyruvate + H+ + Protein N-pros-phosphohistidine => Phosphoenolpyruvate + Protein histidine in the cytosol. Phosphoenolpyruvate:protein-L-histidine N-pros-phosphotransferase (EC 2.7.3.9), no gene assigned.
- Phosphoenolpyruvate + CDP => Pyruvate + CTP in the cytosol. CTP:pyruvate O2-phosphotransferase (EC 2.7.1.40), no gene assigned.
- 4-oxalcitromalate <=> Pyruvate + Oxaloacetate in the cytosol. 4-oxalcitromalate aldolase (EC 4.1.3.17), no gene assigned.
- Pyruvate + dCTP <=> Phosphoenolpyruvate + dCDP in the cytosol. rxn90004 (EC 2.7.1.40), no gene assigned.
- UDP + Phosphoenolpyruvate => Pyruvate + UTP in the cytosol. UTP:pyruvate O2-phosphotransferase (EC 2.7.1.40), no gene assigned.
- Pyruvate + TTP <=> Phosphoenolpyruvate + dTDP in the cytosol. rxn90005 (EC 2.7.1.40), no gene assigned.
- Phosphoenolpyruvate + IDP => Pyruvate + ITP in the cytosol. ITP:pyruvate O2-phosphotransferase (EC 2.7.1.40), no gene assigned.
- ITP + D-fructose-6-phosphate => IDP + D-fructose-1,6-bisphosphate in the cytosol. ITP:D-fructose-6-phosphate 1-phosphotransferase (EC 2.7.1.11), no gene assigned.
- AMP + ITP <=> ADP + IDP in the cytosol. adentylate kinase (ITP) (EC 2.7.4.3), no gene assigned.
- ITP + Sedoheptulose7-phosphate => IDP + Sedoheptulose 1,7-bisphosphate in the cytosol. ITP:Sedoheptulose 7-phosphate 1-phosphotransferase (EC 2.7.1.11), no gene assigned.
- UTP + D-fructose-6-phosphate => UDP + D-fructose-1,6-bisphosphate in the cytosol. UTP:D-fructose-6-phosphate 1-phosphotransferase (EC 2.7.1.11), no gene assigned.
- UTP + Sedoheptulose7-phosphate => UDP + Sedoheptulose 1,7-bisphosphate in the cytosol. UTP:Sedoheptulose 7-phosphate 1-phosphotransferase (EC 2.7.1.11), no gene assigned.
- UTP + N-Acetyl-D-glucosamine1-phosphate <=> PPi + UDP-N-acetyl-D-galactosamine in the cytosol. UDP-N-acetylglucosamine diphosphorylase (EC 2.7.7.23), no gene assigned.
- UDP-N-acetyl-D-galactosamine + D-Glucuronyl-N-acetyl-1,3-beta-D-galactosaminylproteoglycan <=> UDP + N-Acetyl-beta-D-galactosaminyl-1,4-beta-D-glucuronyl-N-acetyl-1,3- beta-D-galactosaminylproteoglycan in the cytosol. UDP-N-acetyl-D-galactosamine:D-glucuronyl-N-acetyl-1,3-beta-D- (EC 2.4.1.175), no gene assigned.
- H2O + UDP-N-acetyl-D-galactosamine => UMP + N-Acetyl-D-galactosamine 1-phosphate in the cytosol. UDP-N-acetyl-D-galactosamine pyrophosphohydrolase (periplasm) (EC 3.6.1.45), no gene assigned.
- Undecaprenylphosphate + UDP-N-acetylmuramoyl-L-alanyl-D-glutamyl-L-lysyl-D-alanyl-D-alanine <=> UMP + N-acetylmuramoyl-L-alanyl-D-glutamyl-L-lysyl-D-alanyl-D-alanine-diphosphoundecaprenol in the cytosol. UDPMurAc(oyl-L-Ala-D-gamma-Glu-L-Lys-D-Ala-D-Ala):undecaprenyl- (EC 2.7.8.13), no gene assigned.
- UDP-N-acetylglucosamine + N-acetylmuramoyl-L-alanyl-D-glutamyl-L-lysyl-D-alanyl-D-alanine-diphosphoundecaprenol <=> UDP + Undecaprenyl-diphospho-N-acetylmuramoyl-(N-acetylglucosamine)-L-alanyl-D-glutamyl-L-lysyl-D-alanyl-D-alanine in the cytosol. UDP-N-acetylglucosamine-N-acetylmuramyl-(pentapeptide)pyrophosphoryl-undecaprenol N-acetylglucosamine transferase (EC 2.4.1.227), no gene assigned.
- ATP + NH3 + Undecaprenyl-diphospho-N-acetylmuramoyl-(N-acetylglucosamine)-L-alanyl-D-glutamyl-L-lysyl-D-alanyl-D-alanine => ADP + Phosphate + H+ + Undecaprenyl-diphospho-N-acetylmuramoyl-(N-acetylglucosamine)-L-alanyl-D-glutaminyl-L-lysyl-D-alanyl-D-alanine in the cytosol. Undecaprenyl-diphospho-N-acetylmuramoyl-(N-acetylglucosamine)- (EC 6.3.1.2), no gene assigned.
- H2O + N-Acetyl-D-galactosamine 1-phosphate => Phosphate + H+ + N-Acetyl-D-chondrosamine in the cytosol. N-acetyl-D-galactosamine 1-phosphatase (periplasm) (EC 3.1.3.10), no gene assigned.
- CTP + D-fructose-6-phosphate => CDP + D-fructose-1,6-bisphosphate in the cytosol. CTP:D-fructose-6-phosphate 1-phosphotransferase (EC 2.7.1.11), no gene assigned.
- CTP + Sedoheptulose7-phosphate => CDP + Sedoheptulose 1,7-bisphosphate in the cytosol. CTP:Sedoheptulose 7-phosphate 1-phosphotransferase (EC 2.7.1.11), no gene assigned.
- CTP + N-Acylneuraminate => PPi + CMP-N-acylneuraminate in the cytosol. CTP:N-acylneuraminate cytidylyltransferase (EC 2.7.7.43), no gene assigned.
- CTP + 1,2-didodecanoyl-sn-glycerol 3-phosphate <=> PPi + CDP-1,2-didodecanoylglycerol in the cytosol. CDP-diacylglycerol synthetase (n-C12:0) (EC 2.7.7.41), no gene assigned.
- Glycerol-3-phosphate + CDP-1,2-didodecanoylglycerol <=> CMP + Phosphatidylglycerophosphate didodecanoyl in the cytosol. Phosphatidylglycerol synthase (n-C12:0) (EC 2.7.8.5), no gene assigned.
- H2O + Phosphatidylglycerophosphate didodecanoyl => Phosphate + H+ + Phosphatidylglycerol didodecanoyl in the cytosol. phosphatidylglycerol phosphate phosphatase (n-C14:0) (EC 3.1.3.27), no gene assigned.
- L-Serine + CDP-1,2-didodecanoylglycerol => CMP + H+ + phosphatidylserine didodecanoyl in the cytosol. Phosphatidylserine syntase (n-C12:0) (EC 2.7.8.8), no gene assigned.
- 2 H+ + phosphatidylserine didodecanoyl <=> CO2 + phosphatidylethanolamine didodecanoyl in the cytosol. Phosphatidylserine decarboxylase (n-C12:0) (EC 4.1.1.65), no gene assigned.
- CTP + 1,2-ditetradecanoyl-sn-glycerol 3-phosphate <=> PPi + CDP-1,2-ditetradecanoylglycerol in the cytosol. CDP-diacylglycerol synthetase (n-C14:0) (EC 2.7.7.41), no gene assigned.
- Glycerol-3-phosphate + CDP-1,2-ditetradecanoylglycerol <=> CMP + Phosphatidylglycerophosphate ditetradecanoyl in the cytosol. Phosphatidylglycerol synthase (n-C14:0) (EC 2.7.8.5), no gene assigned.
- H2O + Phosphatidylglycerophosphate ditetradecanoyl => Phosphate + H+ + Phosphatidylglycerol ditetradecanoyl in the cytosol. phosphatidylglycerol phosphate phosphatase (n-C14:0) (EC 3.1.3.27), no gene assigned.
- L-Serine + CDP-1,2-ditetradecanoylglycerol => CMP + H+ + phosphatidylserine ditetradecanoyl in the cytosol. Phosphatidylserine syntase (n-C14:0) (EC 2.7.8.8), no gene assigned.
- 2 H+ + phosphatidylserine ditetradecanoyl <=> CO2 + phosphatidylethanolamine ditetradecanoyl in the cytosol. Phosphatidylserine decarboxylase (n-C14:0) (EC 4.1.1.65), no gene assigned.
- CTP + 1,2-ditetradec-7-enoyl-sn-glycerol 3-phosphate <=> PPi + CDP-1,2-ditetradec-7-enoylglycerol in the cytosol. CDP-diacylglycerol synthetase (n-C14:1) (EC 2.7.7.41), no gene assigned.
- Glycerol-3-phosphate + CDP-1,2-ditetradec-7-enoylglycerol <=> CMP + Phosphatidylglycerophosphate ditetradec-7-enoyl in the cytosol. Phosphatidylglycerol synthase (n-C14:1) (EC 2.7.8.5), no gene assigned.
- H2O + Phosphatidylglycerophosphate ditetradec-7-enoyl => Phosphate + H+ + Phosphatidylglycerol ditetradec-7-enoyl in the cytosol. phosphatidylglycerol phosphate phosphatase (n-C14:1) (EC 3.1.3.27), no gene assigned.
- L-Serine + CDP-1,2-ditetradec-7-enoylglycerol => CMP + H+ + phosphatidylserine ditetradec-7-enoyl in the cytosol. Phosphatidylserine syntase (n-C14:1) (EC 2.7.8.8), no gene assigned.
- 2 H+ + phosphatidylserine ditetradec-7-enoyl <=> CO2 + phosphatidylethanolamine ditetradec-7-enoyl in the cytosol. Phosphatidylserine decarboxylase (n-C14:1) (EC 4.1.1.65), no gene assigned.
- CTP + 1,2-dihexadecanoyl-sn-glycerol 3-phosphate <=> PPi + CDP-1,2-dihexadecanoylglycerol in the cytosol. CDP-diacylglycerol synthetase (n-C16:0) (EC 2.7.7.41), no gene assigned.
- Glycerol-3-phosphate + CDP-1,2-dihexadecanoylglycerol => CMP + Phosphatidylglycerophosphate dihexadecanoyl in the cytosol. Phosphatidylglycerol synthase (n-C16:0) (EC 2.7.8.5), no gene assigned.
- H2O + Phosphatidylglycerophosphate dihexadecanoyl => Phosphate + H+ + Phosphatidylglycerol dihexadecanoyl in the cytosol. phosphatidylglycerol phosphate phosphatase (n-C16:0) (EC 3.1.3.27), no gene assigned.
- L-Serine + CDP-1,2-dihexadecanoylglycerol => CMP + H+ + phosphatidylserine dihexadecanoyl in the cytosol. Phosphatidylserine syntase (n-C16:0) (EC 2.7.8.8), no gene assigned.
- 2 H+ + phosphatidylserine dihexadecanoyl <=> CO2 + phosphatidylethanolamine dihexadecanoyl in the cytosol. Phosphatidylserine decarboxylase (n-C16:0) (EC 4.1.1.65), no gene assigned.
- CTP + 1,2-dihexadec-9-enoyl-sn-glycerol 3-phosphate <=> PPi + CDP-1,2-dihexadec-9-enoylglycerol in the cytosol. CDP-diacylglycerol synthetase (n-C16:1) (EC 2.7.7.41), no gene assigned.
- Glycerol-3-phosphate + CDP-1,2-dihexadec-9-enoylglycerol <=> CMP + Phosphatidylglycerophosphate dihexadec-9-enoyl in the cytosol. Phosphatidylglycerol synthase (n-C16:1) (EC 2.7.8.5), no gene assigned.
- H2O + Phosphatidylglycerophosphate dihexadec-9-enoyl => Phosphate + H+ + Phosphatidylglycerol dihexadec-9-enoyl in the cytosol. phosphatidylglycerol phosphate phosphatase (n-C16:1) (EC 3.1.3.27), no gene assigned.
- L-Serine + CDP-1,2-dihexadec-9-enoylglycerol => CMP + H+ + phosphatidylserine dihexadec-9-enoyl in the cytosol. Phosphatidylserine syntase (n-C16:1) (EC 2.7.8.8), no gene assigned.
- 2 H+ + phosphatidylserine dihexadec-9-enoyl <=> CO2 + phosphatidylethanolamine dihexadec-9enoyl in the cytosol. Phosphatidylserine decarboxylase (n-C16:1) (EC 4.1.1.65), no gene assigned.
- CTP + 1,2-dioctadecanoyl-sn-glycerol 3-phosphate <=> PPi + CDP-1,2-dioctadecanoylglycerol in the cytosol. CDP-diacylglycerol synthetase (n-C18:0) (EC 2.7.7.41), no gene assigned.
- Glycerol-3-phosphate + CDP-1,2-dioctadecanoylglycerol <=> CMP + Phosphatidylglycerophosphate dioctadecanoyl in the cytosol. Phosphatidylglycerol synthase (n-C18:0) (EC 2.7.8.5), no gene assigned.
- H2O + Phosphatidylglycerophosphate dioctadecanoyl => Phosphate + H+ + Phosphatidylglycerol dioctadecanoyl in the cytosol. phosphatidylglycerol phosphate phosphatase (n-C18:0) (EC 3.1.3.27), no gene assigned.
- L-Serine + CDP-1,2-dioctadecanoylglycerol => CMP + H+ + phosphatidylserine dioctadecanoyl in the cytosol. Phosphatidylserine syntase (n-C18:0) (EC 2.7.8.8), no gene assigned.
- 2 H+ + phosphatidylserine dioctadecanoyl <=> CO2 + phosphatidylethanolamine dioctadecanoyl in the cytosol. Phosphatidylserine decarboxylase (n-C18:0) (EC 4.1.1.65), no gene assigned.
- CTP + 1,2-dioctadec-11-enoyl-sn-glycerol 3-phosphate <=> PPi + CDP-1,2-dioctadec-11-enoylglycerol in the cytosol. CDP-diacylglycerol synthetase (n-C18:1) (EC 2.7.7.41), no gene assigned.
- Glycerol-3-phosphate + CDP-1,2-dioctadec-11-enoylglycerol <=> CMP + Phosphatidylglycerophosphate dioctadec-11-enoyl in the cytosol. Phosphatidylglycerol synthase (n-C18:1) (EC 2.7.8.5), no gene assigned.
- H2O + Phosphatidylglycerophosphate dioctadec-11-enoyl => Phosphate + H+ + Phosphatidylglycerol dioctadec-11-enoyl in the cytosol. phosphatidylglycerol phosphate phosphatase (n-C18:1) (EC 3.1.3.27), no gene assigned.
- L-Serine + CDP-1,2-dioctadec-11-enoylglycerol => CMP + H+ + phosphatidylserine dioctadec-11-enoyl in the cytosol. Phosphatidylserine syntase (n-C18:1) (EC 2.7.8.8), no gene assigned.
- 2 H+ + phosphatidylserine dioctadec-11-enoyl <=> CO2 + phosphatidylethanolamine dioctadec-11-enoyl in the cytosol. Phosphatidylserine decarboxylase (n-C18:1) (EC 4.1.1.65), no gene assigned.
- CTP + flavodoxin (reduced) <=> H2O + dCTP + flavodoxin (oxidized) in the cytosol. ribonucleoside-triphosphate reductase (CTP) (flavodoxin), no gene assigned.
- NADPH + H+ + flavodoxin (oxidized) <=> NADP + flavodoxin (reduced) in the cytosol. flavodoxin reductase (NADPH) (EC 1.18.1.2), no gene assigned.
- ATP + flavodoxin (reduced) <=> H2O + dATP + flavodoxin (oxidized) in the cytosol. ribonucleoside-triphosphate reductase (ATP) (flavodoxin), no gene assigned.
- H+ + dATP + 3-Phosphoglycerate <=> dADP + 1,3-Bisphospho-D-glycerate in the cytosol. rxn90003 (EC 2.7.2.3), no gene assigned.
- H+ + 3-Phosphoglycerate + dGTP <=> 1,3-Bisphospho-D-glycerate + dGDP in the cytosol. rxn90002 (EC 2.7.2.3), no gene assigned.
- CTP + Mevalonic acid => CDP + 5-phosphomevalonate in the cytosol. mevalonate kinase (ctp) (EC 2.7.1.36), no gene assigned.
- CTP + L-Cysteine + 4-phosphopantothenate => Phosphate + H+ + CDP + (R)-4'-Phosphopantothenoyl-L-cysteine in the cytosol. phosphopantothenate-cysteine ligase (EC 6.3.2.5), no gene assigned.
- CTP + 1,2-diisoheptadecanoyl-sn-glycerol 3-phosphate <=> PPi + CDP-1,2-diisoheptadecanoylglycerol in the cytosol. isoheptadecanoyl-phosphatidate cytidylyltransferase (EC 2.7.7.41), no gene assigned.
- L-Serine + CDP-1,2-diisoheptadecanoylglycerol => CMP + H+ + Diisoheptadecanoylphosphatidylserine in the cytosol. isoheptadecanoyl-CDPdiacylglycerol-serine O-phosphatidyltransferase (EC 2.7.8.8), no gene assigned.
- Glycerol-3-phosphate + CDP-1,2-diisoheptadecanoylglycerol => CMP + Diisoheptadecanoylphosphatidylglycerophosphate in the cytosol. isoheptadecanoyl-CDPdiacylglycerol:sn-glycerol-3-phosphate 3-phosphatidyltransferase (EC 2.7.8.5), no gene assigned.
- H2O + Diisoheptadecanoylphosphatidylglycerophosphate => Phosphate + H+ + Diisoheptadecanoylphosphatidylglycerol in the cytosol. isoheptadecanoyl-Phosphatidylglycerophosphate phosphohydrolase (EC 3.1.3.27), no gene assigned.
- CTP + 1,2-dianteisoheptadecanoyl-sn-glycerol 3-phosphate <=> PPi + CDP-1,2-dianteisoheptadecanoylglycerol in the cytosol. anteisoheptadecanoyl-phosphatidate cytidylyltransferase (EC 2.7.7.41), no gene assigned.
- L-Serine + CDP-1,2-dianteisoheptadecanoylglycerol => CMP + H+ + Dianteisoheptadecanoylphosphatidylserine in the cytosol. anteisoheptadecanoyl-CDPdiacylglycerol-serine O-phosphatidyltransferase (EC 2.7.8.8), no gene assigned.
- Glycerol-3-phosphate + CDP-1,2-dianteisoheptadecanoylglycerol => CMP + Dianteisoheptadecanoylphosphatidylglycerophosphate in the cytosol. anteisoheptadecanoyl-CDPdiacylglycerol:sn-glycerol-3-phosphate 3-phosphatidyltransferase (EC 2.7.8.5), no gene assigned.
- H2O + Dianteisoheptadecanoylphosphatidylglycerophosphate => Phosphate + H+ + Dianteisoheptadecanoylphosphatidylglycerol in the cytosol. anteisoheptadecanoyl-Phosphatidylglycerophosphate phosphohydrolase (EC 3.1.3.27), no gene assigned.
- CTP + 1,2-diisotetradecanoyl-sn-glycerol 3-phosphate <=> PPi + CDP-1,2-diisotetradecanoylglycerol in the cytosol. isotetradecanoyl-phosphatidate cytidylyltransferase (EC 2.7.7.41), no gene assigned.
- L-Serine + CDP-1,2-diisotetradecanoylglycerol => CMP + H+ + Diisotetradecanoylphosphatidylserine in the cytosol. isotetradecanoyl-CDPdiacylglycerol-serine O-phosphatidyltransferase (EC 2.7.8.8), no gene assigned.
- Glycerol-3-phosphate + CDP-1,2-diisotetradecanoylglycerol => CMP + Diisotetradecanoylphosphatidylglycerophosphate in the cytosol. isotetradecanoyl-CDPdiacylglycerol:sn-glycerol-3-phosphate 3-phosphatidyltransferase (EC 2.7.8.5), no gene assigned.
- H2O + Diisotetradecanoylphosphatidylglycerophosphate => Phosphate + H+ + Diisotetradecanoylphosphatidylglycerol in the cytosol. isotetradecanoyl-Phosphatidylglycerophosphate phosphohydrolase (EC 3.1.3.27), no gene assigned.
- CTP + 1,2-diisopentadecanoyl-sn-glycerol 3-phosphate <=> PPi + CDP-1,2-diisopentadecanoylglycerol in the cytosol. isopentadecanoyl-phosphatidate cytidylyltransferase (EC 2.7.7.41), no gene assigned.
- L-Serine + CDP-1,2-diisopentadecanoylglycerol => CMP + H+ + Diisopentadecanoylphosphatidylserine in the cytosol. isopentadecanoyl-CDPdiacylglycerol-serine O-phosphatidyltransferase (EC 2.7.8.8), no gene assigned.
- Glycerol-3-phosphate + CDP-1,2-diisopentadecanoylglycerol => CMP + Diisopentadecanoylphosphatidylglycerophosphate in the cytosol. isopentadecanoyl-CDPdiacylglycerol:sn-glycerol-3-phosphate 3-phosphatidyltransferase (EC 2.7.8.5), no gene assigned.
- H2O + Diisopentadecanoylphosphatidylglycerophosphate => Phosphate + H+ + Diisopentadecanoylphosphatidylglycerol in the cytosol. isopentadecanoyl-Phosphatidylglycerophosphate phosphohydrolase (EC 3.1.3.27), no gene assigned.
- CTP + 1,2-dianteisopentadecanoyl-sn-glycerol 3-phosphate <=> PPi + CDP-1,2-dianteisopentadecanoylglycerol in the cytosol. anteisopentadecanoyl-phosphatidate cytidylyltransferase (EC 2.7.7.41), no gene assigned.
- L-Serine + CDP-1,2-dianteisopentadecanoylglycerol => CMP + H+ + Dianteisopentadecanoylphosphatidylserine in the cytosol. anteisopentadecanoyl-CDPdiacylglycerol-serine O-phosphatidyltransferase (EC 2.7.8.8), no gene assigned.
- Glycerol-3-phosphate + CDP-1,2-dianteisopentadecanoylglycerol => CMP + Dianteisopentadecanoylphosphatidylglycerophosphate in the cytosol. anteisopentadecanoyl-CDPdiacylglycerol:sn-glycerol-3-phosphate 3-phosphatidyltransferase (EC 2.7.8.5), no gene assigned.
- H2O + Dianteisopentadecanoylphosphatidylglycerophosphate => Phosphate + H+ + Dianteisopentadecanoylphosphatidylglycerol in the cytosol. anteisopentadecanoyl-Phosphatidylglycerophosphate phosphohydrolase (EC 3.1.3.27), no gene assigned.
- CTP + 1,2-diisohexadecanoyl-sn-glycerol 3-phosphate <=> PPi + CDP-1,2-diisohexadecanoylglycerol in the cytosol. isohexadecanoyl-phosphatidate cytidylyltransferase (EC 2.7.7.41), no gene assigned.
- L-Serine + CDP-1,2-diisohexadecanoylglycerol => CMP + H+ + Diisohexadecanoylphosphatidylserine in the cytosol. isohexadecanoyl-CDPdiacylglycerol-serine O-phosphatidyltransferase (EC 2.7.8.8), no gene assigned.
- Glycerol-3-phosphate + CDP-1,2-diisohexadecanoylglycerol => CMP + Diisohexadecanoylphosphatidylglycerophosphate in the cytosol. isohexadecanoyl-CDPdiacylglycerol:sn-glycerol-3-phosphate 3-phosphatidyltransferase (EC 2.7.8.5), no gene assigned.
- H2O + Diisohexadecanoylphosphatidylglycerophosphate => Phosphate + H+ + Diisohexadecanoylphosphatidylglycerol in the cytosol. isohexadecanoyl-Phosphatidylglycerophosphate phosphohydrolase (EC 3.1.3.27), no gene assigned.
- 2-Oxobutyrate + 2-Hydroxyethyl-ThPP => TPP + 2-Aceto-2-hydroxybutanoate in the cytosol. (S)-2-Aceto-2-hydroxybutanoate pyruvate-lyase (carboxylating) (EC 2.2.1.6), no gene assigned.
- TPP + D-Xylulose5-phosphate <=> Glyceraldehyde3-phosphate + 2-(1,2-Dihydroxyethyl)-TPP in the cytosol. D-xylulose-5-phosphate:thiamin diphosphate (EC 2.2.1.1, 2.2.1.3), no gene assigned.
- TPP + Sedoheptulose7-phosphate <=> ribose-5-phosphate + 2-(1,2-Dihydroxyethyl)-TPP in the cytosol. D-Sedoheptulose-7-phosphate:thiamin diphosphate (EC 2.2.1.1), no gene assigned.
- Phosphate + Glycine + 2 H+ + trdrd => H2O + NH3 + Acetylphosphate + trdox in the cytosol. acetyl-phosphate ammonia:thioredoxin disulfide (EC 1.21.4.2), no gene assigned.
- H2O + Methanamine + Acetylphosphate + trdox <=> Phosphate + 2 H+ + Sarcosine + trdrd in the cytosol. acetyl-phosphate methylamine:thioredoxin disulfide (EC 1.21.4.3), no gene assigned.
- APS + trdrd => AMP + Sulfite + trdox in the cytosol. APSPTi (EC 1.8.4.10), no gene assigned.
- H2O + trdox + Peptide-L-methionine <=> trdrd + Peptide-L-methionine (S)-S-oxide in the cytosol. peptide-L-methionine:thioredoxin-disulfide S-oxidoreductase (EC 1.8.4.11), no gene assigned.
- H2S2O3 + O-Acetyl-L-serine + trdrd => Acetate + Sulfite + L-Cysteine + trdox in the cytosol. cysteine synthase (Thiosulfate) (EC 4.2.99.8, 2.5.1.47, 2.5.1.49), no gene assigned.
- H2O + L-Methionine + trdox <=> trdrd + L-Methionine (S)-S-oxide in the cytosol. L-methionine:thioredoxin-disulfide S-oxidoreductase (EC 1.8.4.11, 1.8.4.13), no gene assigned.
- trdrd + Ribonucleoside diphosphate => H2O + 2'-Deoxyribonucleoside diphosphate + trdox in the cytosol. 2'-Deoxyribonucleoside diphosphate:oxidized-thioredoxin (EC 1.17.4.1), no gene assigned.
- H2O + trdox + Peptide-L-methionine <=> trdrd + Peptide-L-methionine (R)-S-oxide in the cytosol. peptide-methionine:thioredoxin-disulfide S-oxidoreductase (EC 1.8.4.12), no gene assigned.
- Ribonucleoside triphosphate + trdrd => H2O + 2'-Deoxyribonucleoside triphosphate + trdox in the cytosol. 2'-Deoxyribonucleoside triphosphate:oxydized-thioredoxin (EC 1.17.4.2), no gene assigned.
- H2O + L-Methionine + trdox <=> trdrd + L-Methionine (R)-S-oxide in the cytosol. L-methionine:thioredoxin-disulfide S-oxidoreductase [L-methionine (EC 1.8.4.14), no gene assigned.
- Phosphate + 2 H+ + BET + trdrd => H2O + Acetylphosphate + (CH3)3N + trdox in the cytosol. acetyl-phosphate trimethylamine:thioredoxin disulfide (EC 1.21.4.4), no gene assigned.
- L-Proline + Ubiquinone-8 => H+ + 1-Pyrroline-5-carboxylate + Ubiquinol-8 in the cytosol. proline oxidase (EC 1.5.1.2), no gene assigned.
- H2O + Taurodeoxycholate <=> Taurine + Deoxycholate in the cytosol. Taurodeoxycholate amidohydrolase (EC 3.5.1.24), no gene assigned.
- ATP + D-Fructose => ADP + D-fructose-6-phosphate in the cytosol. ATP:D-fructose 6-phosphotransferase (EC 2.7.1.1, 2.7.1.4), no gene assigned.
- PPi + D-fructose-6-phosphate => Phosphate + H+ + D-fructose-1,6-bisphosphate in the cytosol. Pyrophosphate:D-fructose-6-phosphate 1-phosphotransferase (EC 2.7.1.90), no gene assigned.
- D-glucose-6-phosphate <=> D-fructose-6-phosphate in the cytosol. D-Glucose-6-phosphate ketol-isomerase (EC 5.3.1.9), no gene assigned.
- D-mannose-6-phosphate <=> D-fructose-6-phosphate in the cytosol. D-Mannose-6-phosphate ketol-isomerase (EC 5.3.1.8), no gene assigned.
- NADP + trans-1,2-Dihydrobenzene-1,2-diol => NADPH + H+ + Catechol in the cytosol. trans-1,2-dihydrobenzene-1,2-diol:NADP+ oxidoreductase (EC 1.3.1.20), no gene assigned.
- H2O + cellobiose 6-phoshate => D-Glucose + D-glucose-6-phosphate in the cytosol. 6-Phospho-beta-D-glucosyl-(1,4)-D-gluxose glucohydrolase (EC 3.2.1.86), no gene assigned.
- Maltose + Maltohexaose <=> D-Glucose + Maltoheptaose in the cytosol. Amylomaltase (maltohexaose) (EC 2.4.1.25), no gene assigned.
- ATP + D-Glucose => ADP + beta-D-Glucose 6-phosphate in the cytosol. Glucokinase (EC 2.7.1.2), no gene assigned.
- H2O + alpha-Methyl-D-glucoside <=> D-Glucose + Methanol in the cytosol. beta-glucosidase (methyl-alpha-D-glucoside) (EC 3.2.1.21), no gene assigned.
- H2O + beta-Methylglucoside <=> D-Glucose + Methanol in the cytosol. beta-glucosidase (EC 3.2.1.21), no gene assigned.
- H2O2 + Methanol => 2 H2O + Formaldehyde in the cytosol. Hydorogen-peroxide:hydrogen-peroxide oxidoreductase (EC 1.11.1.6, 1.11.1.7), no gene assigned.
- H2O + Protein glutamate methyl ester <=> H+ + Methanol + Protein glutamate in the cytosol. Protein-L-glutamate-O4-methyl-ester acylhydrolase (EC 3.1.1.61), no gene assigned.
- S-Adenosyl-L-methionine + Protein glutamate => S-Adenosyl-homocysteine + Protein glutamate methyl ester in the cytosol. S-Adenosyl-L-methionine:protein-L-glutamate O-methyltransferase (EC 2.1.1.80), no gene assigned.